Organism: Mus musculus (translated from human by orthology)
Modification: phosphorylation

Substrates and sites (the sources may list a subunit or partner of the modifying enzyme):
1. Ahcyl1: Ser68 [SIGNOR; PMID 17635105]
2. Akt1: Thr450 [SIGNOR; PMID 20186153]; Ser473 [SIGNOR; PMID 14633703]
3. Axin1: Ser75 [SIGNOR; PMID 17318175]; Ser77 [SIGNOR; PMID 17318175]; Ser217 [SIGNOR; PMID 17318175]
4. Casp2: Ser164 [SIGNOR; PMID 19531356]
5. Nf2: Ser518 [SIGNOR; PMID 18071304]
6. Nos3: Thr494 [SIGNOR; PMID 19036824]
7. Tp53: Ser18 [SIGNOR; PMID 16501611]; Ser37 [SIGNOR; PMID 16501611]
8. Trp53: Ser18 [SIGNOR; PMID 16501611]

Enzyme: Ppp1cb
Protein name: Serine/threonine-protein phosphatase PP1-beta catalytic subunit